Pentose phosphate pathway in Streptomyces melanosporofaciens DSM 40318
Subsystem of EMBL GEMs Streptomyces melanosporofaciens DSM 40318, a genome-scale metabolic model of Streptomyces melanosporofaciens DSM 40318. It holds 11 reactions and 21 genes.
The model file names no subsystems; reactions are grouped by the subsystem or pathway that their identifiers have in BiGG, VMH, KEGG or MetaCyc, so a group may be only a fragment of its pathway.

- Nicotinamide adenine dinucleotide phosphate + Beta D glucose 6 phosphate -> 6-phospho-D-glucono-1,5-lactone + H+ + Nicotinamide adenine dinucleotide phosphate - reduced in the cytosol. Beta-D-Glucose-6-phosphate NADP+ 1-oxoreductase (EC 1.1.1.49), encoded by WP_093465808.1.
- D-Glucose 6-phosphate + Nicotinamide adenine dinucleotide phosphate <-> 6-phospho-D-glucono-1,5-lactone + H+ + Nicotinamide adenine dinucleotide phosphate - reduced in the cytosol. Glucose 6-phosphate dehydrogenase (EC 1.1.1.49), encoded by WP_093460909.1 or WP_093465808.1.
- 6-phospho-D-glucono-1,5-lactone + H2O -> 6-Phospho-D-gluconate + H+ in the cytosol. 6-phosphogluconolactonase (EC 3.1.1.31), encoded by WP_093460912.1 or WP_093468691.1.
- 6-Phospho-D-gluconate -> 2-Dehydro-3-deoxy-D-gluconate 6-phosphate + H2O in the cytosol. 6-phosphogluconate dehydratase (EC 4.2.1.12), encoded by WP_093468468.1.
- 2-Dehydro-3-deoxy-D-gluconate 6-phosphate -> Glyceraldehyde 3-phosphate + Pyruvate in the cytosol. 2-dehydro-3-deoxy-phosphogluconate aldolase (EC 4.1.2.55), encoded by WP_093461335.1 or WP_093465275.1 or WP_093465487.1 or WP_093468528.1.
- Glyceraldehyde 3-phosphate + Sedoheptulose 7-phosphate <-> D-Erythrose 4-phosphate + D-Fructose 6-phosphate in the cytosol. Transaldolase (EC 2.2.1.2), encoded by WP_093460908.1.
- D-Erythrose 4-phosphate + D-Xylulose 5-phosphate <-> D-Fructose 6-phosphate + Glyceraldehyde 3-phosphate in the cytosol. Transketolase (EC 2.2.1.1), encoded by WP_093460906.1 or (WP_093468518.1 and WP_093468519.1).
- Alpha-D-Ribose 5-phosphate + D-Xylulose 5-phosphate <-> Glyceraldehyde 3-phosphate + Sedoheptulose 7-phosphate in the cytosol. Transketolase (EC 2.2.1.1), encoded by WP_093460906.1 or (WP_093468518.1 and WP_093468519.1).
- 6-Phospho-D-gluconate + Nicotinamide adenine dinucleotide phosphate -> CO2 + Nicotinamide adenine dinucleotide phosphate - reduced + D-Ribulose 5-phosphate in the cytosol. Phosphogluconate dehydrogenase (EC 1.1.1.44), encoded by WP_093463203.1 or WP_093465806.1 or WP_093467370.1.
- D-Ribulose 5-phosphate <-> D-Xylulose 5-phosphate in the cytosol. Ribulose 5-phosphate 3-epimerase (EC 5.1.3.1), encoded by WP_059145742.1.
- Alpha-D-Ribose 5-phosphate <-> D-Ribulose 5-phosphate in the cytosol. Ribose-5-phosphate isomerase (EC 5.3.1.6), encoded by WP_059142953.1 or WP_093461794.1 or WP_093466494.1 or WP_093470774.1.

Genes: WP_093461335.1, WP_093465275.1, WP_093465487.1, WP_093468528.1, WP_093468468.1, WP_093465808.1, WP_093460909.1, WP_093463203.1, WP_093465806.1, WP_093467370.1, WP_093460912.1, WP_093468691.1, WP_059145742.1, WP_059142953.1, WP_093461794.1, WP_093466494.1, WP_093470774.1, WP_093460908.1, WP_093460906.1, WP_093468518.1, WP_093468519.1